A KEGG organism pathway
Organism: Miniopterus natalensis (Natal long-fingered bat) (Eukaryotes > Animals > Mammals > Chiroptera) (part 2 of 2)
Genes are placed on KEGG's reference pathway by orthology. The organism may not use every step.

[Genes]
BDKRB1 (107528072): B1 bradykinin receptor [K03915]
BDKRB2 (107528081): B2 bradykinin receptor [K03916]
EDNRA (107532511): endothelin-1 receptor [K04197]
EDNRB (107539876): endothelin B receptor [K04198]
GNAQ (107544926): guanine nucleotide-binding protein G(q) subunit alpha [K04634]
GNA11 (107544328): guanine nucleotide-binding protein subunit alpha-11 [K04635]
PLCB2 (107542967): 1-phosphatidylinositol 4,5-bisphosphate phosphodiesterase beta-2 [K05858; EC 3.1.4.11]
PLCB4 (107536366): 1-phosphatidylinositol 4,5-bisphosphate phosphodiesterase beta-4 isoform X1 [K05858; EC 3.1.4.11]
PLCB1 (107536369): 1-phosphatidylinositol 4,5-bisphosphate phosphodiesterase beta-1 [K05858; EC 3.1.4.11]
PLCB3 (107539797): 1-phosphatidylinositol 4,5-bisphosphate phosphodiesterase beta-3 [K05858; EC 3.1.4.11]
PRKCA (107538300): protein kinase C alpha type [K02677; EC 2.7.11.13]
PRKCB (107544745): protein kinase C beta type [K19662; EC 2.7.11.13]
PRKCG (107540426): protein kinase C gamma type [K19663; EC 2.7.11.13]
IL2 (107529760): interleukin-2 [K05429]
IL4 (107525027): interleukin-4 [K05430]
IL5 (107525025): interleukin-5 [K05428]
IL6 (107540295): interleukin-6 [K05405]
IL7 (107539481): interleukin-7 [K05431]
IL12A (107539273): interleukin-12 subunit alpha [K05406]
IL12B (107537877): interleukin-12 subunit beta [K05425]
IL13 (107525052): interleukin-13 [K05435]
IL15 (107532491): interleukin-15 [K05433]
IL23A (107546155): interleukin-23 subunit alpha [K05426]
EPO (107540896): erythropoietin isoform X1 [K05437]
IFNG (107527227): interferon gamma [K04687]
IL2RA (107542420): interleukin-2 receptor subunit alpha [K05068]
IL2RB (107545294): interleukin-2 receptor subunit beta [K05069]
IL2RG (107532895): cytokine receptor common subunit gamma isoform X1 [K05070]
IL3RA (107543962): interleukin-3 receptor subunit alpha [K04737]
107539670: interleukin 4 receptor [K05071]
IL4R (107544754): interleukin 4 receptor [K05071]
CSF2RB (107545322): cytokine receptor common subunit beta [K04738]
IL5RA (107529138): interleukin-5 receptor subunit alpha [K05067]
IL6R (107543721): interleukin-6 receptor subunit alpha [K05055]
IL6ST (107527134): interleukin-6 receptor subunit beta isoform X1 [K05060]
IL7R (107546370): interleukin-7 receptor subunit alpha [K05072]
IL12RB1 (107535370): interleukin-12 receptor subunit beta-1 [K05063]
IL12RB2 (107533449): interleukin-12 receptor subunit beta-2 [K05064]
IL13RA1 (107529345): interleukin-13 receptor subunit alpha-1 [K05076]
IL15RA (107542422): interleukin-15 receptor subunit alpha [K05074]
IL23R (107533896): interleukin-23 receptor [K05065]
EPOR (107533235): erythropoietin receptor [K05079]
IFNAR1 (107537477): interferon alpha/beta receptor 1 [K05130]
IFNGR1 (107530983): interferon gamma receptor 1 [K05132]
IFNGR2 (107537453): interferon gamma receptor 2 [K05133]
EML4 (107539758): echinoderm microtubule-associated protein-like 4 isoform X1 [K15420]
ALK (107534860): ALK tyrosine kinase receptor [K05119; EC 2.7.10.1]
RASGRP1 (107542952): RAS guanyl-releasing protein 1 [K04350]
RASGRP2 (107542784): RAS guanyl-releasing protein 2 [K12361]
RASGRP3 (107541820): ras guanyl-releasing protein 3 isoform X1 [K12362]
RASGRP4 (107532208): RAS guanyl-releasing protein 4 isoform X1 [K12363]
JAK1 (107533604): tyrosine-protein kinase JAK1 [K11217; EC 2.7.10.2]
JAK2 (107538122): tyrosine-protein kinase JAK2 [K04447; EC 2.7.10.2]
JAK3 (107535380): tyrosine-protein kinase JAK3 [K11218; EC 2.7.10.2]
STAT3 (107528938): signal transducer and activator of transcription 3 isoform X1 [K04692]
STAT1 (107540521): signal transducer and activator of transcription 1-alpha/beta isoform X1 [K11220]
STAT2 (107546189): signal transducer and activator of transcription 2 [K11221]
STAT4 (107540906): signal transducer and activator of transcription 4 [K11222]
STAT6 (107546227): signal transducer and activator of transcription 6 isoform X1 [K11225]
VEGFA (107536886): vascular endothelial growth factor A isoform X1 [K05448]
VEGFB (107539800): vascular endothelial growth factor B isoform X1 [K16858]
PGF (107533829): placenta growth factor isoform X1 [K16859]
VEGFC (107541939): vascular endothelial growth factor C [K05449]
VEGFD (107529497): vascular endothelial growth factor D [K05449]
EGF (107534373): pro-epidermal growth factor [K04357]
EGFR (107525996): epidermal growth factor receptor isoform X1 [K04361; EC 2.7.10.1]
ERBB2 (107529006): receptor tyrosine-protein kinase erbB-2 [K05083; EC 2.7.10.1]
PDGFA (107543141): platelet-derived growth factor subunit A [K04359]
PDGFB (107531241): platelet-derived growth factor subunit B [K17386]
PDGFRA (107532710): platelet-derived growth factor receptor alpha isoform X1 [K04363; EC 2.7.10.1]
PDGFRB (107535230): platelet-derived growth factor receptor beta isoform X1 [K05089; EC 2.7.10.1]
IGF1 (107545147): insulin-like growth factor I isoform X1 [K05459]
IGF2 (107539909): insulin-like growth factor II [K13769]
IGF1R (107527774): insulin-like growth factor 1 receptor isoform X1 [K05087; EC 2.7.10.1]
KITLG (107526843): kit ligand isoform X1 [K05461]
KIT (107532733): mast/stem cell growth factor receptor Kit isoform X1 [K05091; EC 2.7.10.1]
FLT3LG (107531799): fms-related tyrosine kinase 3 ligand [K05454]
FLT3 (107534352): receptor-type tyrosine-protein kinase FLT3 [K05092; EC 2.7.10.1]
HGF (107527167): hepatocyte growth factor isoform X1 [K05460]
MET (107528536): hepatocyte growth factor receptor [K05099; EC 2.7.10.1]
FGF1 (107531500): fibroblast growth factor 1 isoform X1 [K18496]
FGF2 (107529795): fibroblast growth factor 2 [K18497]
FGF9 (107536980): fibroblast growth factor 9 [K04358]
FGF8 (107542543): fibroblast growth factor 8 [K04358]
FGF17 (107543550): fibroblast growth factor 17 [K04358]
FGF18 (107540349): fibroblast growth factor 18 [K04358]
FGF10 (107526261): fibroblast growth factor 10 [K04358]
FGF5 (107537102): fibroblast growth factor 5 [K04358]
FGF6 (107538886): fibroblast growth factor 6 [K04358]
FGF16 (107532758): fibroblast growth factor 16 [K04358]
FGF7 (107534875): fibroblast growth factor 7 [K04358]
FGF22 (107538572): fibroblast growth factor 22 [K04358]
FGF3 (107542168): fibroblast growth factor 3-like [K04358]
FGF20 (107534042): fibroblast growth factor 20 [K04358]
FGF19 (107542172): fibroblast growth factor 19 [K22603]
FGF21 (107531851): fibroblast growth factor 21 [K22429]
FGF23 (107538868): fibroblast growth factor 23 [K22428]
FGFR1 (107535065): fibroblast growth factor receptor 1 isoform X1 [K04362; EC 2.7.10.1]
FGFR2 (107532684): fibroblast growth factor receptor 2 isoform X1 [K05093; EC 2.7.10.1]
FGFR3 (107524118): fibroblast growth factor receptor 3 [K05094; EC 2.7.10.1]
FGFR4 (107529769): fibroblast growth factor receptor 4 [K05095; EC 2.7.10.1]
GRB2 (107536618): growth factor receptor-bound protein 2 isoform X1 [K04364]
SOS2 (107525851): son of sevenless homolog 2 [K03099]
SOS1 (107541780): son of sevenless homolog 1 isoform X1 [K03099]
HRAS (107542351): GTPase HRas isoform X1 [K02833]
KRAS (107525258): GTPase KRas [K07827]
NRAS (107545303): GTPase NRas [K07828]
ARAF (107541381): serine/threonine-protein kinase A-Raf [K08845; EC 2.7.11.1]
BRAF (107531103): serine/threonine-protein kinase B-raf isoform X1 [K04365; EC 2.7.11.1]
RAF1 (107534729): RAF proto-oncogene serine/threonine-protein kinase [K04366; EC 2.7.11.1]
MAP2K1 (107533801): dual specificity mitogen-activated protein kinase kinase 1 [K04368; EC 2.7.12.2]
MAP2K2 (107525695): dual specificity mitogen-activated protein kinase kinase 2 [K04369; EC 2.7.12.2]
MAPK3 (107541504): LOW QUALITY PROTEIN: mitogen-activated protein kinase 3 [K04371; EC 2.7.11.24]
MAPK1 (107530451): mitogen-activated protein kinase 1 [K04371; EC 2.7.11.24]
JUN (107536966): transcription factor AP-1 [K04448]
FOS (107533821): LOW QUALITY PROTEIN: proto-oncogene c-Fos [K04379]
ETS1 (107530603): protein C-ets-1 isoform X1 [K02678]
MMP1 (107532387): interstitial collagenase [K01388; EC 3.4.24.7]
MMP2 (107543503): 72 kDa type IV collagenase [K01398; EC 3.4.24.24]
MMP9 (107530893): matrix metalloproteinase-9 [K01403; EC 3.4.24.35]
CXCL8 (107534494): interleukin-8 [K10030]
CDK4 (107546223): cyclin-dependent kinase 4 [K02089; EC 2.7.11.22]
RPS6KA5 (107531586): LOW QUALITY PROTEIN: ribosomal protein S6 kinase alpha-5 [K04445; EC 2.7.11.1]
RET (107532547): proto-oncogene tyrosine-protein kinase receptor Ret [K05126; EC 2.7.10.1]
CCDC6 (107543314): coiled-coil domain-containing protein 6 [K09288]
NCOA4 (107527966): nuclear receptor coactivator 4 isoform X1 [K09289]
NTRK1 (107543738): high affinity nerve growth factor receptor [K03176; EC 2.7.10.1]
TPM3 (107543812): tropomyosin alpha-3 chain isoform X1 [K09290]
TPR (107546270): nucleoprotein TPR isoform X1 [K09291]
TFG (107527078): protein TFG isoform X1 [K09292]
107545083: ras association domain-containing protein 1-like [K09850]
RASSF5 (107539119): ras association domain-containing protein 5 [K08015]
STK4 (107530916): serine/threonine-protein kinase 4 isoform X1 [K04411]
DAPK3 (107525638): death-associated protein kinase 3 [K08803; EC 2.7.11.1]
DAPK1 (107544922): death-associated protein kinase 1 isoform X1 [K08803; EC 2.7.11.1]
DAPK2 (107533767): death-associated protein kinase 2 [K08803; EC 2.7.11.1]
PLCG1 (107542131): 1-phosphatidylinositol 4,5-bisphosphate phosphodiesterase gamma-1 [K01116; EC 3.1.4.11]
PLCG2 (107524904): 1-phosphatidylinositol 4,5-bisphosphate phosphodiesterase gamma-2 [K05859; EC 3.1.4.11]
ELK1 (107541393): ETS domain-containing protein Elk-1 [K04375]
CALML3 (107542429): calmodulin-like protein 3 [K02183]
CALML5 (107542435): calmodulin-like protein 5 [K02183]
CALM3 (107536794): calmodulin [K02183]
CALML6 (107540147): calmodulin-like protein 6 [K02183]
CALM2 (107544318): calmodulin isoform X1 [K02183]
CALM1 (107531584): calmodulin [K02183]
CALML4 (107525969): calmodulin-like protein 4 [K02183]
CAMK2G (107545830): calcium/calmodulin-dependent protein kinase type II subunit gamma isoform X1 [K04515; EC 2.7.11.17]
CAMK2B (107542053): calcium/calmodulin-dependent protein kinase type II subunit beta [K04515; EC 2.7.11.17]
CAMK2A (107535228): calcium/calmodulin-dependent protein kinase type II subunit alpha isoform X1 [K04515; EC 2.7.11.17]
CAMK2D (107527851): calcium/calmodulin-dependent protein kinase type II subunit delta isoform X1 [K04515; EC 2.7.11.17]
RALGDS (107524673): ral guanine nucleotide dissociation stimulator [K08732]
RALA (107532781): ras-related protein Ral-A [K07834]
RALB (107534635): ras-related protein Ral-B [K07835]
RALBP1 (107533986): ralA-binding protein 1 [K08773]
CDC42 (107538414): cell division control protein 42 homolog isoform X1 [K04393]
107540891: cell division control protein 42 homolog [K04393]
RAC1 (107537599): LOW QUALITY PROTEIN: ras-related C3 botulinum toxin substrate 1 [K04392]
RAC2 (107545262): ras-related C3 botulinum toxin substrate 2 [K07860]
RAC3 (107539040): ras-related C3 botulinum toxin substrate 3 [K07861]
PLD2 (107528068): phospholipase D2 [K01115; EC 3.1.4.4]
PLD1 (107529520): phospholipase D1 [K01115; EC 3.1.4.4]
107533526: phospholipase D1 [K01115; EC 3.1.4.4]
MAPK10 (107537133): mitogen-activated protein kinase 10 isoform X1 [K04440; EC 2.7.11.24]
MAPK8 (107527953): mitogen-activated protein kinase 8 isoform X1 [K04440; EC 2.7.11.24]
MAPK9 (107528432): mitogen-activated protein kinase 9 isoform X1 [K04440; EC 2.7.11.24]
PAX8 (107528648): paired box protein Pax-8 isoform X1 [K09293]
PPARG (107534765): peroxisome proliferator-activated receptor gamma [K08530]
RXRA (107524613): retinoic acid receptor RXR-alpha [K08524]
RXRB (107542678): retinoic acid receptor RXR-beta [K08525]
RXRG (107537950): retinoic acid receptor RXR-gamma [K08526]
RARB (107526367): retinoic acid receptor beta isoform X1 [K08528]
ESR1 (107535956): estrogen receptor [K08550]
ESR2 (107545662): estrogen receptor beta [K08551]
NCOA1 (107534051): nuclear receptor coactivator 1 [K09101; EC 2.3.1.48]
NCOA3 (107530884): nuclear receptor coactivator 3 isoform X1 [K11256; EC 2.3.1.48]
SP1 (107528307): transcription factor Sp1 [K04684]
PPARD (107545624): peroxisome proliferator-activated receptor delta [K04504]
JUP (107538780): junction plakoglobin isoform X1 [K10056]
ZBTB16 (107534004): zinc finger and BTB domain-containing protein 16 isoform X1 [K10055]
RARA (107528992): retinoic acid receptor alpha isoform X1 [K08527]
CCNA1 (107525165): cyclin-A1 [K06627]
CCNA2 (107528451): cyclin-A2 [K06627]
PML (107528565): protein PML isoform X1 [K10054; EC 2.3.2.-]
RUNX1 (107533502): runt-related transcription factor 1 [K08367]
RUNX1T1 (107534139): protein CBFA2T1 isoform X1 [K10053]
SPI1 (107530287): transcription factor PU.1 isoform X1 [K09438]
CEBPA (107543384): CCAAT/enhancer-binding protein alpha [K09055]
CSF2RA (107543958): granulocyte-macrophage colony-stimulating factor receptor subunit alpha [K05066]
107543956: granulocyte-macrophage colony-stimulating factor receptor alpha [K05066]
CSF3R (107542574): granulocyte colony-stimulating factor receptor [K05061]
CSF1R (107535231): macrophage colony-stimulating factor 1 receptor [K05090; EC 2.7.10.1]
E2F1 (107527747): transcription factor E2F1 [K17454]
E2F2 (107538329): transcription factor E2F2 [K09389]
E2F3 (107539632): transcription factor E2F3 isoform X1 [K06620]
MAX (107545703): protein max isoform X1 [K04453]
ZBTB17 (107541905): zinc finger and BTB domain-containing protein 17 [K10500]
CDKN2B (107541193): cyclin-dependent kinase 4 inhibitor B [K04685]
CDK6 (107541691): cyclin-dependent kinase 6 [K02091; EC 2.7.11.22]
CCND2 (107538904): G1/S-specific cyclin-D2 isoform X1 [K10151]
CCND3 (107536896): G1/S-specific cyclin-D3 isoform X1 [K10152]
CKS2 (107529177): cyclin-dependent kinases regulatory subunit 2 [K02219]
CKS1B (107543754): cyclin-dependent kinases regulatory subunit 1 [K02219]
SKP1 (107525395): S-phase kinase-associated protein 1 [K03094]
CUL1 (107523767): cullin-1 isoform X1 [K03347]
RBX1 (107531277): E3 ubiquitin-protein ligase RBX1 [K03868; EC 2.3.2.32]
SKP2 (107546230): S-phase kinase-associated protein 2 [K03875]
CDK2 (107538223): cyclin-dependent kinase 2 isoform X1 [K02206; EC 2.7.11.22]
CCNE1 (107535865): G1/S-specific cyclin-E1 isoform X1 [K06626]
CCNE2 (107534117): G1/S-specific cyclin-E2 [K06626]
RB1 (107531399): retinoblastoma-associated protein isoform X1 [K06618]
GADD45B (107534560): growth arrest and DNA damage-inducible protein GADD45 beta [K04402]
GADD45A (107533887): growth arrest and DNA damage-inducible protein GADD45 alpha [K04402]
BAX (107531901): apoptosis regulator BAX isoform X1 [K02159]
BAK1 (107541604): bcl-2 homologous antagonist/killer [K14021]
DDB2 (107530310): DNA damage-binding protein 2 [K10140]
POLK (107531215): DNA polymerase kappa [K03511; EC 2.7.7.7]
TERT (107536477): telomerase reverse transcriptase [K11126; EC 2.7.7.49]
MITF (107524046): microphthalmia-associated transcription factor [K09455]
TGFB1 (107534176): transforming growth factor beta-1 [K13375]
TGFB2 (107543622): transforming growth factor beta-2 isoform X1 [K13376]
TGFB3 (107533843): transforming growth factor beta-3 isoform X1 [K13377]
TGFBR1 (107544970): TGF-beta receptor type-1 isoform X1 [K04674; EC 2.7.11.30]
TGFBR2 (107526381): TGF-beta receptor type-2 [K04388; EC 2.7.11.30]
SMAD2 (107546622): mothers against decapentaplegic homolog 2 isoform X1 [K04500]
SMAD3 (107525935): mothers against decapentaplegic homolog 3 [K23605]
SMAD4 (107546640): mothers against decapentaplegic homolog 4 isoform X1 [K04501]
MECOM (107539280): MDS1 and EVI1 complex locus protein EVI1 isoform X1 [K04462; EC 2.1.1.367]
CTBP1 (107524087): C-terminal-binding protein 1 isoform X1 [K04496; EC 1.1.1.428]
CTBP2 (107535150): C-terminal-binding protein 2 isoform X1 [K04496; EC 1.1.1.428]
HDAC1 (107540819): histone deacetylase 1 [K06067; EC 3.5.1.98]
HDAC2 (107540705): histone deacetylase 2 [K06067; EC 3.5.1.98]
MLH1 (107526398): DNA mismatch repair protein Mlh1 isoform X1 [K08734]
MSH2 (107544316): DNA mismatch repair protein Msh2 isoform X1 [K08735]
107543706: DNA mismatch repair protein Msh3-like [K08736]
MSH6 (107544300): DNA mismatch repair protein Msh6 [K08737]
BRCA2 (107529959): breast cancer type 2 susceptibility protein [K08775]
RAD51 (107543004): DNA repair protein RAD51 homolog 1 [K04482]
FASLG (107543787): tumor necrosis factor ligand superfamily member 6 [K04389]
FAS (107543257): tumor necrosis factor receptor superfamily member 6 [K04390]
FADD (107542171): FAS-associated death domain protein [K02373]
CASP8 (107533931): caspase-8 [K04398; EC 3.4.22.61]
BID (107537702): LOW QUALITY PROTEIN: BH3-interacting domain death agonist [K04726]
PMAIP1 (107545406): phorbol-12-myristate-13-acetate-induced protein 1 [K10131]
BBC3 (107540044): bcl-2-binding component 3 [K10132]
BCL2L11 (107539638): bcl-2-like protein 11 isoform X1 [K16341]
107536673: cytochrome c [K08738]
CYCS (107540285): cytochrome c [K08738]
107533212: cytochrome c [K08738]
APAF1 (107545129): apoptotic protease-activating factor 1 isoform X1 [K02084]
CASP7 (107536472): caspase-7 [K04397; EC 3.4.22.60]
KEAP1 (107533297): kelch-like ECH-associated protein 1 [K10456]
NFE2L2 (107533987): nuclear factor erythroid 2-related factor 2 isoform X1 [K05638]
HMOX1 (107545379): heme oxygenase 1 [K00510; EC 1.14.14.18]
NQO1 (107527912): NAD(P)H dehydrogenase [quinone] 1 [K00355; EC 1.6.5.2]
MGST3 (107537949): microsomal glutathione S-transferase 3 [K00799; EC 2.5.1.18]
MGST1 (107525285): microsomal glutathione S-transferase 1 [K00799; EC 2.5.1.18]
107545231: glutathione S-transferase Mu 1-like [K00799; EC 2.5.1.18]
GSTM3 (107545232): glutathione S-transferase Mu 3 [K00799; EC 2.5.1.18]
GSTO2 (107536433): glutathione S-transferase omega-2-like [K00799; EC 2.5.1.18]
MGST2 (107534914): microsomal glutathione S-transferase 2 isoform X1 [K00799; EC 2.5.1.18]
GSTT4 (107530448): glutathione S-transferase theta-4-like [K00799; EC 2.5.1.18]
GSTO1 (107536478): glutathione S-transferase omega-1 [K00799; EC 2.5.1.18]
GSTA4 (107525820): glutathione S-transferase A4 [K00799; EC 2.5.1.18]
107525824: glutathione S-transferase alpha-4-like [K00799; EC 2.5.1.18]
107525825: glutathione S-transferase A2-like [K00799; EC 2.5.1.18]
107525831: glutathione S-transferase A2 [K00799; EC 2.5.1.18]
107530525: glutathione S-transferase theta-1 [K00799; EC 2.5.1.18]
107530526: glutathione S-transferase theta-1-like [K00799; EC 2.5.1.18]
107530527: glutathione S-transferase theta-2B-like [K00799; EC 2.5.1.18]
GSTP1 (107537398): LOW QUALITY PROTEIN: glutathione S-transferase P [K23790; EC 2.5.1.18]
107537399: glutathione S-transferase P [K23790; EC 2.5.1.18]
TXNRD3 (107525205): thioredoxin reductase 3 [K22182; EC 1.8.1.9]
TXNRD1 (107545137): thioredoxin reductase 1, cytoplasmic [K22182; EC 1.8.1.9]
TXNRD2 (107530565): thioredoxin reductase 2, mitochondrial [K22182; EC 1.8.1.9]
VHL (107534686): von Hippel-Lindau disease tumor suppressor [K03871]
ELOC (107539552): transcription elongation factor B polypeptide 1 [K03872]
ELOB (107535817): transcription elongation factor B polypeptide 2 [K03873]
CUL2 (107525068): cullin-2 [K03870]
EGLN3 (107534404): egl nine homolog 3 [K09592; EC 1.14.11.29]
EGLN1 (107524237): egl nine homolog 1 [K09592; EC 1.14.11.29]
EGLN2 (107534212): egl nine homolog 2 [K09592; EC 1.14.11.29]
FH (107524230): fumarate hydratase, mitochondrial [K01679; EC 4.2.1.2]
HIF1A (107525927): hypoxia-inducible factor 1-alpha [K08268]
EPAS1 (107540254): endothelial PAS domain-containing protein 1 [K09095]
ARNT (107539126): aryl hydrocarbon receptor nuclear translocator isoform X1 [K09097]
ARNT2 (107541031): aryl hydrocarbon receptor nuclear translocator 2 isoform X1 [K15589]
CREBBP (107535781): CREB-binding protein isoform X1 [K04498; EC 2.3.1.48]
EP300 (107531280): histone acetyltransferase p300 [K04498; EC 2.3.1.48]
SLC2A1 (107544367): solute carrier family 2, facilitated glucose transporter member 1 [K07299]
JAG1 (107536358): protein jagged-1 [K06052]
JAG2 (107543523): LOW QUALITY PROTEIN: protein jagged-2 [K21635]
DLL4 (107542965): delta-like protein 4 [K06051]
DLL3 (107534146): delta-like protein 3 [K06051]
DLL1 (107537014): delta-like protein 1 [K06051]
NOTCH1 (107535531): neurogenic locus notch homolog protein 1 [K02599]
NOTCH2 (107545296): neurogenic locus notch homolog protein 2 isoform X1 [K20994]
NOTCH3 (107534276): neurogenic locus notch homolog protein 3 [K20995]
NOTCH4 (107538942): neurogenic locus notch homolog protein 4 [K20996]
HES1 (107527413): transcription factor HES-1 [K06054]
HEY2 (107537045): hairy/enhancer-of-split related with YRPW motif protein 2 [K09091]
HEYL (107542619): hairy/enhancer-of-split related with YRPW motif-like protein isoform X1 [K09091]
HEY1 (107539496): LOW QUALITY PROTEIN: hairy/enhancer-of-split related with YRPW motif protein 1 [K09091]
FLT4 (107528437): vascular endothelial growth factor receptor 3 [K05097; EC 2.7.10.1]
SHH (107524916): sonic hedgehog protein [K11988]
PTCH1 (107532314): protein patched homolog 1 [K06225]
SMO (107537370): smoothened homolog [K06226]
KIF7 (107540376): kinesin-like protein KIF7 [K18806]
SUFU (107542579): suppressor of fused homolog isoform X1 [K06229]
GLI1 (107546215): zinc finger protein GLI1 isoform X1 [K16797]
GLI2 (107543207): zinc finger protein GLI2 [K16798]
GLI3 (107537257): transcriptional activator GLI3 isoform X1 [K06230]
BMP2 (107536373): bone morphogenetic protein 2 isoform X1 [K21283]
BMP4 (107525879): bone morphogenetic protein 4 [K04662]
HHIP (107532520): hedgehog-interacting protein isoform X1 [K06231]
PTCH2 (107526709): protein patched homolog 2 isoform X1 [K11101]
AR (107530204): androgen receptor isoform X1 [K08557]
HSP90AB1 (107536915): heat shock protein HSP 90-beta [K04079]
HSP90AA1 (107536502): heat shock protein HSP 90-alpha [K04079]
HSP90B1 (107545155): endoplasmin [K09487]

[Compounds on the reference map, across all species]
Hydrogen peroxide; DNA; Calcium cation; Fumarate; (S)-Malate; Diacylglycerol; Cholesterol; Androstenedione; Progesterone; Phosphatidate; Nitric oxide; Testosterone; 3',5'-Cyclic AMP; Prostaglandin E2; 1-Acyl-sn-glycerol 3-phosphate; Superoxide; Cortisol; Cortisone; Retinoate; Estradiol-17beta; Dehydroepiandrosterone; D-myo-Inositol 1,4,5-trisphosphate; Acrolein; Dihydrotestosterone; Phosphatidylinositol-3,4,5-trisphosphate; Flutamide; 9-cis-Retinoic acid; 2-Amino-1-methyl-6-phenylimidazo[4,5-b]pyridine; Hydroxyl radical; Hydroperoxyl radical; 4-Hydroxynonenal

The pathway described above: Pathways in cancer - Miniopterus natalensis (Natal long-fingered bat)
KEGG pathway mna05200

[Related pathways]
PPAR signaling pathway; MAPK signaling pathway; Calcium signaling pathway; cAMP signaling pathway; Cytokine-cytokine receptor interaction; HIF-1 signaling pathway; Cell cycle; p53 signaling pathway; mTOR signaling pathway; PI3K-Akt signaling pathway; Apoptosis; Wnt signaling pathway; Notch signaling pathway; Hedgehog signaling pathway; TGF-beta signaling pathway; VEGF signaling pathway; Focal adhesion; ECM-receptor interaction; Adherens junction; JAK-STAT signaling pathway; Estrogen signaling pathway
